Organism: Novosphingobium aromaticivorans DSM 12444. Proteins placed by automatic annotation (unreviewed entries).

Sub-pathway: D-glyceraldehyde 3-phosphate from glycerone phosphate
Step 1 of 1: triose-phosphate isomerase (EC 5.3.1.1). Genes: tpiA (Saro_2019, Q2G6R5)
  D-glyceraldehyde 3-phosphate = dihydroxyacetone phosphate [RHEA:18585]

Sub-pathway: pyruvate from D-glyceraldehyde 3-phosphate
Step 5 of 5: pyruvate kinase (EC 2.7.1.40). Genes: Saro_0432 (Q2GB93)
  pyruvate + ATP = phosphoenolpyruvate + ADP + H(+) [RHEA:18157]

Not placed at a step:
Other members. Genes: Saro_1964 (Q2G6W9)

Pathway: glycolysis (carbohydrate degradation) in Novosphingobium aromaticivorans DSM 12444.
